L-proline degradation into L-glutamate in Allobosea lathyri

Class: Amino-acid degradation. Proteins placed by automatic annotation (unreviewed entries).

Sub-pathway: L-glutamate from L-proline
Step 2 of 2: L-glutamate gamma-semialdehyde dehydrogenase (EC 1.2.1.88); proline dehydrogenase (EC 1.5.5.2). Genes: SAMN04488115_104282 (A0A1H5Z8G4)
  L-glutamate 5-semialdehyde + NAD(+) + H2O = L-glutamate + NADH + 2 H(+) [RHEA:30235]
  L-proline + a quinone = (S)-1-pyrroline-5-carboxylate + a quinol + H(+) [RHEA:23784]
